Pyridoxal 5'-phosphate biosynthesis in Streptacidiphilus jiangxiensis

Class: Cofactor biosynthesis. Proteins placed by automatic annotation (unreviewed entries).

Member: pyridoxal 5'-phosphate synthase (glutamine hydrolyzing) (EC 4.3.3.6). Genes: pdxS (SAMN05414137_13536, A0A1H7ZHY5)
  aldehydo-D-ribose 5-phosphate + D-glyceraldehyde 3-phosphate + L-glutamine = pyridoxal 5'-phosphate + L-glutamate + phosphate + 3 H2O + H(+) [RHEA:31507]
Member: pyridoxal 5'-phosphate synthase (glutamine hydrolyzing) (EC 4.3.3.6); glutaminase (EC 3.5.1.2). Genes: pdxT (SAMN05414137_13537, A0A1H7ZK88)
  aldehydo-D-ribose 5-phosphate + D-glyceraldehyde 3-phosphate + L-glutamine = pyridoxal 5'-phosphate + L-glutamate + phosphate + 3 H2O + H(+) [RHEA:31507]
  L-glutamine + H2O = L-glutamate + NH4(+) [RHEA:15889]
